LOC103874731 targets (part 3 of 4)
Brassica rapa, PlantRegMap

Genes with the motif in their promoter, continued:
LOC103851770 LOC103851781 LOC103851784 LOC103851821 LOC103851824 LOC103851828 LOC103851835 LOC103851838 LOC103851840 LOC103851844 LOC103851848 LOC103851852 LOC103851860 LOC103851866 LOC103851867 LOC103851868 LOC103851878 LOC103851883 LOC103851884 LOC103851901 LOC103851906 LOC103851923 LOC103851924 LOC103851925 LOC103851937
LOC103851943 LOC103851944 LOC103851954 LOC103851956 LOC103851958 LOC103851968 LOC103851974 LOC103851977 LOC103851982 LOC103851990 LOC103851991 LOC103851993 LOC103851999 LOC103852007 LOC103852010 LOC103852018 LOC103852020 LOC103852023 LOC103852035 LOC103852040 LOC103852045 LOC103852049 LOC103852051 LOC103852056 LOC103852064
LOC103852068 LOC103852071 LOC103852073 LOC103852074 LOC103852100 LOC103852102 LOC103852103 LOC103852104 LOC103852110 LOC103852112 LOC103852141 LOC103852147 LOC103852148 LOC103852156 LOC103852160 LOC103852176 LOC103852178 LOC103852199 LOC103852202 LOC103852205 LOC103852208 LOC103852212 LOC103852218 LOC103852224 LOC103852232
LOC103852234 LOC103852236 LOC103852241 LOC103852249 LOC103852253 LOC103852255 LOC103852260 LOC103852290 LOC103852307 LOC103852313 LOC103852314 LOC103852319 LOC103852322 LOC103852323 LOC103852333 LOC103852341 LOC103852353 LOC103852356 LOC103852358 LOC103852365 LOC103852368 LOC103852369 LOC103852385 LOC103852396 LOC103852417
LOC103852419 LOC103852422 LOC103852425 LOC103852427 LOC103852434 LOC103852467 LOC103852468 LOC103852470 LOC103852475 LOC103852499 LOC103852507 LOC103852510 LOC103852518 LOC103852524 LOC103852526 LOC103852548 LOC103852563 LOC103852570 LOC103852579 LOC103852585 LOC103852587 LOC103852594 LOC103852596 LOC103852606 LOC103852609
LOC103852612 LOC103852620 LOC103852631 LOC103852633 LOC103852642 LOC103852653 LOC103852655 LOC103852657 LOC103852662 LOC103852674 LOC103852680 LOC103852693 LOC103852695 LOC103852713 LOC103852714 LOC103852730 LOC103852735 LOC103852746 LOC103852748 LOC103852758 LOC103852766 LOC103852783 LOC103852790 LOC103852793 LOC103852801
LOC103852809 LOC103852810 LOC103852811 LOC103852836 LOC103852845 LOC103852849 LOC103852859 LOC103852862 LOC103852863 LOC103852872 LOC103852891 LOC103852892 LOC103852930 LOC103852959 LOC103852971 LOC103852985 LOC103852989 LOC103852998 LOC103853010 LOC103853011 LOC103853014 LOC103853038 LOC103853067 LOC103853077 LOC103853083
LOC103853088 LOC103853091 LOC103853094 LOC103853098 LOC103853110 LOC103853118 LOC103853120 LOC103853130 LOC103853135 LOC103853144 LOC103853146 LOC103853154 LOC103853174 LOC103853178 LOC103853179 LOC103853183 LOC103853185 LOC103853191 LOC103853203 LOC103853205 LOC103853208 LOC103853210 LOC103853214 LOC103853215 LOC103853225
LOC103853227 LOC103853228 LOC103853230 LOC103853243 LOC103853257 LOC103853258 LOC103853259 LOC103853271 LOC103853276 LOC103853285 LOC103853290 LOC103853293 LOC103853304 LOC103853318 LOC103853332 LOC103853344 LOC103853370 LOC103853381 LOC103853390 LOC103853401 LOC103853406 LOC103853408 LOC103853463 LOC103853465 LOC103853468
LOC103853484 LOC103853490 LOC103853498 LOC103853509 LOC103853511 LOC103853523 LOC103853527 LOC103853531 LOC103853535 LOC103853537 LOC103853539 LOC103853555 LOC103853560 LOC103853561 LOC103853566 LOC103853567 LOC103853568 LOC103853570 LOC103853576 LOC103853609 LOC103853619 LOC103853620 LOC103853623 LOC103853625 LOC103853646
LOC103853647 LOC103853655 LOC103853657 LOC103853661 LOC103853662 LOC103853667 LOC103853681 LOC103853686 LOC103853702 LOC103853715 LOC103853717 LOC103853721 LOC103853732 LOC103853734 LOC103853743 LOC103853753 LOC103853754 LOC103853756 LOC103853759 LOC103853764 LOC103853784 LOC103853787 LOC103853792 LOC103853797 LOC103853802
LOC103853811 LOC103853813 LOC103853824 LOC103853832 LOC103853833 LOC103853841 LOC103853849 LOC103853873 LOC103853878 LOC103853879 LOC103853899 LOC103853900 LOC103853918 LOC103853920 LOC103853932 LOC103853944 LOC103853955 LOC103853965 LOC103853976 LOC103853988 LOC103853989 LOC103853995 LOC103854013 LOC103854019 LOC103854022
LOC103854025 LOC103854027 LOC103854037 LOC103854038 LOC103854047 LOC103854049 LOC103854063 LOC103854066 LOC103854076 LOC103854084 LOC103854086 LOC103854087 LOC103854091 LOC103854093 LOC103854095 LOC103854104 LOC103854111 LOC103854122 LOC103854131 LOC103854141 LOC103854142 LOC103854143 LOC103854147 LOC103854160 LOC103854162
LOC103854164 LOC103854167 LOC103854175 LOC103854178 LOC103854193 LOC103854194 LOC103854209 LOC103854218 LOC103854243 LOC103854247 LOC103854258 LOC103854265 LOC103854274 LOC103854281 LOC103854284 LOC103854297 LOC103854298 LOC103854303 LOC103854321 LOC103854335 LOC103854341 LOC103854355 LOC103854364 LOC103854371 LOC103854382
LOC103854384 LOC103854389 LOC103854391 LOC103854403 LOC103854407 LOC103854417 LOC103854447 LOC103854454 LOC103854457 LOC103854469 LOC103854473 LOC103854493 LOC103854509 LOC103854515 LOC103854550 LOC103854569 LOC103854576 LOC103854578 LOC103854585 LOC103854589 LOC103854590 LOC103854600 LOC103854601 LOC103854606 LOC103854616
LOC103854619 LOC103854628 LOC103854633 LOC103854635 LOC103854639 LOC103854655 LOC103854670 LOC103854689 LOC103854702 LOC103854724 LOC103854726 LOC103854727 LOC103854732 LOC103854735 LOC103854740 LOC103854762 LOC103854769 LOC103854788 LOC103854794 LOC103854797 LOC103854798 LOC103854826 LOC103854827 LOC103854841 LOC103854845
LOC103854869 LOC103854879 LOC103854881 LOC103854886 LOC103854900 LOC103854901 LOC103854911 LOC103854916 LOC103854933 LOC103854940 LOC103854941 LOC103854944 LOC103854950 LOC103854952 LOC103854965 LOC103854971 LOC103854972 LOC103854973 LOC103854974 LOC103854977 LOC103855005 LOC103855007 LOC103855012 LOC103855020 LOC103855025
LOC103855030 LOC103855048 LOC103855061 LOC103855074 LOC103855139 LOC103855140 LOC103855141 LOC103855147 LOC103855164 LOC103855171 LOC103855176 LOC103855189 LOC103855192 LOC103855194 LOC103855208 LOC103855218 LOC103855223 LOC103855229 LOC103855231 LOC103855232 LOC103855236 LOC103855247 LOC103855262 LOC103855271 LOC103855272
LOC103855275 LOC103855278 LOC103855286 LOC103855291 LOC103855310 LOC103855324 LOC103855325 LOC103855329 LOC103855332 LOC103855338 LOC103855339 LOC103855355 LOC103855359 LOC103855375 LOC103855384 LOC103855407 LOC103855408 LOC103855416 LOC103855418 LOC103855419 LOC103855421 LOC103855422 LOC103855436 LOC103855446 LOC103855451
LOC103855452 LOC103855457 LOC103855459 LOC103855471 LOC103855476 LOC103855479 LOC103855480 LOC103855495 LOC103855506 LOC103855508 LOC103855514 LOC103855517 LOC103855522 LOC103855525 LOC103855526 LOC103855536 LOC103855548 LOC103855554 LOC103855561 LOC103855565 LOC103855571 LOC103855579 LOC103855584 LOC103855590 LOC103855597
LOC103855605 LOC103855608 LOC103855625 LOC103855630 LOC103855633 LOC103855668 LOC103855689 LOC103855690 LOC103855695 LOC103855705 LOC103855711 LOC103855721 LOC103855732 LOC103855734 LOC103855737 LOC103855745 LOC103855746 LOC103855754 LOC103855776 LOC103855785 LOC103855796 LOC103855799 LOC103855819 LOC103855822 LOC103855828
LOC103855829 LOC103855833 LOC103855834 LOC103855835 LOC103855839 LOC103855849 LOC103855861 LOC103855883 LOC103855886 LOC103855896 LOC103855900 LOC103855916 LOC103855919 LOC103855923 LOC103855931 LOC103855947 LOC103855962 LOC103855963 LOC103855967 LOC103855982 LOC103855994 LOC103856000 LOC103856007 LOC103856009 LOC103856010
LOC103856030 LOC103856045 LOC103856046 LOC103856047 LOC103856051 LOC103856064 LOC103856075 LOC103856086 LOC103856090 LOC103856094 LOC103856116 LOC103856118 LOC103856125 LOC103856136 LOC103856142 LOC103856143 LOC103856149 LOC103856163 LOC103856172 LOC103856203 LOC103856222 LOC103856227 LOC103856228 LOC103856237 LOC103856238
LOC103856239 LOC103856259 LOC103856260 LOC103856271 LOC103856291 LOC103856295 LOC103856301 LOC103856302 LOC103856306 LOC103856316 LOC103856318 LOC103856323 LOC103856331 LOC103856337 LOC103856340 LOC103856364 LOC103856385 LOC103856395 LOC103856410 LOC103856414 LOC103856421 LOC103856429 LOC103856435 LOC103856452 LOC103856468
LOC103856480 LOC103856490 LOC103856499 LOC103856504 LOC103856510 LOC103856518 LOC103856527 LOC103856547 LOC103856553 LOC103856558 LOC103856561 LOC103856568 LOC103856570 LOC103856573 LOC103856574 LOC103856583 LOC103856588 LOC103856595 LOC103856596 LOC103856605 LOC103856609 LOC103856611 LOC103856620 LOC103856623 LOC103856628
LOC103856632 LOC103856637 LOC103856643 LOC103856650 LOC103856651 LOC103856652 LOC103856656 LOC103856664 LOC103856673 LOC103856675 LOC103856678 LOC103856690 LOC103856691 LOC103856695 LOC103856703 LOC103856706 LOC103856709 LOC103856714 LOC103856739 LOC103856743 LOC103856751 LOC103856752 LOC103856753 LOC103856758 LOC103856763
LOC103856764 LOC103856771 LOC103856779 LOC103856795 LOC103856800 LOC103856811 LOC103856812 LOC103856840 LOC103856845 LOC103856846 LOC103856876 LOC103856877 LOC103856896 LOC103856903 LOC103856910 LOC103856911 LOC103856919 LOC103856926 LOC103856933 LOC103856943 LOC103856973 LOC103856975 LOC103856978 LOC103856979 LOC103856980
LOC103856985 LOC103856986 LOC103857023 LOC103857029 LOC103857031 LOC103857034 LOC103857036 LOC103857043 LOC103857051 LOC103857052 LOC103857055 LOC103857057 LOC103857059 LOC103857066 LOC103857075 LOC103857085 LOC103857091 LOC103857100 LOC103857105 LOC103857111 LOC103857117 LOC103857118 LOC103857119 LOC103857131 LOC103857132
LOC103857160 LOC103857165 LOC103857178 LOC103857188 LOC103857196 LOC103857197 LOC103857207 LOC103857225 LOC103857228 LOC103857230 LOC103857262 LOC103857264 LOC103857267 LOC103857283 LOC103857284 LOC103857297 LOC103857313 LOC103857325 LOC103857335 LOC103857340 LOC103857341 LOC103857343 LOC103857368 LOC103857390 LOC103857398
LOC103857406 LOC103857412 LOC103857424 LOC103857426 LOC103857427 LOC103857444 LOC103857474 LOC103857483 LOC103857484 LOC103857488 LOC103857490 LOC103857499 LOC103857501 LOC103857503 LOC103857505 LOC103857507 LOC103857509 LOC103857511 LOC103857525 LOC103857551 LOC103857562 LOC103857569 LOC103857573 LOC103857583 LOC103857585
LOC103857598 LOC103857600 LOC103857611 LOC103857617 LOC103857620 LOC103857629 LOC103857633 LOC103857636 LOC103857645 LOC103857654 LOC103857663 LOC103857672 LOC103857673 LOC103857687 LOC103857689 LOC103857697 LOC103857710 LOC103857722 LOC103857725 LOC103857731 LOC103857735 LOC103857738 LOC103857743 LOC103857754 LOC103857759
LOC103857764 LOC103857766 LOC103857772 LOC103857774 LOC103857797 LOC103857803 LOC103857804 LOC103857809 LOC103857810 LOC103857816 LOC103857819 LOC103857838 LOC103857841 LOC103857844 LOC103857849 LOC103857853 LOC103857885 LOC103857886 LOC103857894 LOC103857896 LOC103857898 LOC103857907 LOC103857911 LOC103857914 LOC103857923
LOC103857924 LOC103857927 LOC103857929 LOC103857930 LOC103857937 LOC103857951 LOC103857952 LOC103857958 LOC103857962 LOC103857969 LOC103857980 LOC103857981 LOC103857982 LOC103857986 LOC103857987 LOC103857988 LOC103857992 LOC103857996 LOC103858004 LOC103858019 LOC103858020 LOC103858085 LOC103858086 LOC103858106 LOC103858107
LOC103858108 LOC103858109 LOC103858115 LOC103858121 LOC103858123 LOC103858126 LOC103858158 LOC103858161 LOC103858163 LOC103858173 LOC103858178 LOC103858179 LOC103858194 LOC103858197 LOC103858198 LOC103858201 LOC103858204 LOC103858210 LOC103858212 LOC103858213 LOC103858215 LOC103858218 LOC103858226 LOC103858228 LOC103858229
LOC103858232 LOC103858234 LOC103858235 LOC103858240 LOC103858242 LOC103858244 LOC103858252 LOC103858262 LOC103858263 LOC103858264 LOC103858270 LOC103858273 LOC103858275 LOC103858280 LOC103858287 LOC103858290 LOC103858291 LOC103858293 LOC103858305 LOC103858308 LOC103858312 LOC103858317 LOC103858320 LOC103858329 LOC103858330
LOC103858336 LOC103858337 LOC103858339 LOC103858342 LOC103858345 LOC103858346 LOC103858349 LOC103858365 LOC103858366 LOC103858374 LOC103858385 LOC103858387 LOC103858407 LOC103858410 LOC103858427 LOC103858434 LOC103858445 LOC103858450 LOC103858455 LOC103858457 LOC103858468 LOC103858469 LOC103858478 LOC103858480 LOC103858492
LOC103858498 LOC103858505 LOC103858510 LOC103858513 LOC103858520 LOC103858523 LOC103858525 LOC103858527 LOC103858542 LOC103858551 LOC103858558 LOC103858565 LOC103858570 LOC103858575 LOC103858599 LOC103858610 LOC103858612 LOC103858614 LOC103858619 LOC103858626 LOC103858642 LOC103858644 LOC103858645 LOC103858648 LOC103858658
LOC103858662 LOC103858665 LOC103858671 LOC103858678 LOC103858699 LOC103858721 LOC103858730 LOC103858732 LOC103858736 LOC103858741 LOC103858751 LOC103858769 LOC103858772 LOC103858780 LOC103858782 LOC103858801 LOC103858809 LOC103858831 LOC103858833 LOC103858842 LOC103858851 LOC103858853 LOC103858867 LOC103858868 LOC103858871
LOC103858876 LOC103858877 LOC103858893 LOC103858894 LOC103858895 LOC103858896 LOC103858904 LOC103858905 LOC103858908 LOC103858914 LOC103858926 LOC103858950 LOC103858965 LOC103858977 LOC103858981 LOC103858985 LOC103858986 LOC103859003 LOC103859015 LOC103859017 LOC103859021 LOC103859023 LOC103859026 LOC103859032 LOC103859034
LOC103859048 LOC103859058 LOC103859059 LOC103859068 LOC103859075 LOC103859083 LOC103859086 LOC103859098 LOC103859105 LOC103859107 LOC103859116 LOC103859118 LOC103859120 LOC103859124 LOC103859131 LOC103859136 LOC103859147 LOC103859148 LOC103859149 LOC103859157 LOC103859169 LOC103859175 LOC103859177 LOC103859178 LOC103859189
LOC103859229 LOC103859231 LOC103859245 LOC103859247 LOC103859252 LOC103859270 LOC103859272 LOC103859273 LOC103859274 LOC103859279 LOC103859284 LOC103859297 LOC103859299 LOC103859304 LOC103859307 LOC103859308 LOC103859317 LOC103859334 LOC103859338 LOC103859341 LOC103859342 LOC103859346 LOC103859349 LOC103859361 LOC103859363
LOC103859376 LOC103859392 LOC103859399 LOC103859407 LOC103859416 LOC103859420 LOC103859428 LOC103859434 LOC103859435 LOC103859451 LOC103859462 LOC103859484 LOC103859491 LOC103859494 LOC103859507 LOC103859510 LOC103859512 LOC103859515 LOC103859521 LOC103859530 LOC103859548 LOC103859549 LOC103859555 LOC103859556 LOC103859557
LOC103859563 LOC103859565 LOC103859566 LOC103859567 LOC103859575 LOC103859579 LOC103859584 LOC103859604 LOC103859606 LOC103859613 LOC103859616 LOC103859623 LOC103859627 LOC103859637 LOC103859643 LOC103859646 LOC103859647 LOC103859670 LOC103859687 LOC103859688 LOC103859691 LOC103859700 LOC103859703 LOC103859711 LOC103859714
LOC103859723 LOC103859728 LOC103859729 LOC103859735 LOC103859751 LOC103859757 LOC103859760 LOC103859762 LOC103859790 LOC103859803 LOC103859815 LOC103859817 LOC103859824 LOC103859831 LOC103859834 LOC103859837 LOC103859841 LOC103859846 LOC103859866 LOC103859872 LOC103859874 LOC103859875 LOC103859877 LOC103859878 LOC103859885
LOC103859891 LOC103859895 LOC103859897 LOC103859901 LOC103859911 LOC103859916 LOC103859919 LOC103859920 LOC103859926 LOC103859947 LOC103859956 LOC103859973 LOC103859977 LOC103859981 LOC103859986 LOC103859988 LOC103859991 LOC103860004 LOC103860022 LOC103860028 LOC103860041 LOC103860047 LOC103860049 LOC103860056 LOC103860062
LOC103860066 LOC103860067 LOC103860086 LOC103860090 LOC103860094 LOC103860095 LOC103860100 LOC103860102 LOC103860119 LOC103860123 LOC103860125 LOC103860129 LOC103860149 LOC103860163 LOC103860195 LOC103860225 LOC103860231 LOC103860247 LOC103860251 LOC103860255 LOC103860256 LOC103860262 LOC103860269 LOC103860271 LOC103860280
LOC103860282 LOC103860304 LOC103860307 LOC103860312 LOC103860314 LOC103860319 LOC103860320 LOC103860326 LOC103860327 LOC103860337 LOC103860343 LOC103860350 LOC103860362 LOC103860363 LOC103860369 LOC103860372 LOC103860388 LOC103860395 LOC103860396 LOC103860399 LOC103860406 LOC103860418 LOC103860421 LOC103860433 LOC103860437
LOC103860439 LOC103860440 LOC103860445 LOC103860460 LOC103860461 LOC103860477 LOC103860487 LOC103860491 LOC103860494 LOC103860519 LOC103860520 LOC103860535 LOC103860570 LOC103860590 LOC103860591 LOC103860592 LOC103860593 LOC103860599 LOC103860600 LOC103860607 LOC103860615 LOC103860631 LOC103860643 LOC103860651 LOC103860655
LOC103860664 LOC103860666 LOC103860679 LOC103860681 LOC103860690 LOC103860714 LOC103860715 LOC103860722 LOC103860727 LOC103860730 LOC103860734 LOC103860736 LOC103860739 LOC103860743 LOC103860752 LOC103860755 LOC103860756 LOC103860771 LOC103860772 LOC103860792 LOC103860793 LOC103860807 LOC103860813 LOC103860822 LOC103860832
LOC103860835 LOC103860851 LOC103860855 LOC103860860 LOC103860875 LOC103860895 LOC103860901 LOC103860911 LOC103860914 LOC103860916 LOC103860924 LOC103860925 LOC103860926 LOC103860929 LOC103860932 LOC103860945 LOC103860946 LOC103860963 LOC103860964 LOC103860974 LOC103860981 LOC103860989 LOC103860996 LOC103861003 LOC103861015
LOC103861017 LOC103861026 LOC103861053 LOC103861064 LOC103861067 LOC103861070 LOC103861089 LOC103861100 LOC103861101 LOC103861139 LOC103861166 LOC103861170 LOC103861176 LOC103861183 LOC103861187 LOC103861197 LOC103861202 LOC103861212 LOC103861214 LOC103861216 LOC103861223 LOC103861228 LOC103861244 LOC103861273 LOC103861280
LOC103861286 LOC103861287 LOC103861291 LOC103861293 LOC103861310 LOC103861311 LOC103861327 LOC103861331 LOC103861362 LOC103861363 LOC103861364 LOC103861368 LOC103861376 LOC103861388 LOC103861392 LOC103861397 LOC103861407 LOC103861426 LOC103861432 LOC103861434 LOC103861451 LOC103861455 LOC103861458 LOC103861464 LOC103861468
LOC103861482 LOC103861486 LOC103861492 LOC103861497 LOC103861514 LOC103861516 LOC103861519 LOC103861521 LOC103861522 LOC103861525 LOC103861537 LOC103861538 LOC103861560 LOC103861566 LOC103861579 LOC103861583 LOC103861597 LOC103861599 LOC103861601 LOC103861606 LOC103861616 LOC103861619 LOC103861629 LOC103861632 LOC103861644
LOC103861655 LOC103861667 LOC103861693 LOC103861695 LOC103861706 LOC103861708 LOC103861731 LOC103861737 LOC103861743 LOC103861794 LOC103861795 LOC103861803 LOC103861804 LOC103861818 LOC103861825 LOC103861831 LOC103861832 LOC103861847 LOC103861850 LOC103861854 LOC103861855 LOC103861859 LOC103861870 LOC103861877 LOC103861883
LOC103861908 LOC103861914 LOC103861931 LOC103861934 LOC103861935 LOC103861945 LOC103861956 LOC103861957 LOC103861966 LOC103861972 LOC103861973 LOC103861982 LOC103861984 LOC103861988 LOC103861995 LOC103861998 LOC103862001 LOC103862002 LOC103862022 LOC103862033 LOC103862039 LOC103862042 LOC103862050 LOC103862053 LOC103862061
LOC103862086 LOC103862099 LOC103862104 LOC103862105 LOC103862108 LOC103862109 LOC103862129 LOC103862131 LOC103862133 LOC103862135 LOC103862137 LOC103862138 LOC103862147 LOC103862148 LOC103862163 LOC103862166 LOC103862181 LOC103862191 LOC103862207 LOC103862209 LOC103862212 LOC103862216 LOC103862238 LOC103862243 LOC103862251
LOC103862262 LOC103862320 LOC103862326 LOC103862339 LOC103862343 LOC103862354 LOC103862357 LOC103862358 LOC103862359 LOC103862361 LOC103862363 LOC103862369 LOC103862383 LOC103862393 LOC103862394 LOC103862401 LOC103862413 LOC103862436 LOC103862438 LOC103862449 LOC103862452 LOC103862460 LOC103862467 LOC103862473 LOC103862483
LOC103862485 LOC103862489 LOC103862491 LOC103862493 LOC103862519 LOC103862521 LOC103862522 LOC103862527 LOC103862547 LOC103862548 LOC103862553 LOC103862554 LOC103862568 LOC103862590 LOC103862595 LOC103862605 LOC103862622 LOC103862636 LOC103862638 LOC103862656 LOC103862702 LOC103862703 LOC103862710 LOC103862711 LOC103862722
LOC103862723 LOC103862725 LOC103862727 LOC103862728 LOC103862737 LOC103862747 LOC103862748 LOC103862749 LOC103862766 LOC103862773 LOC103862783 LOC103862791 LOC103862792 LOC103862794 LOC103862797 LOC103862802 LOC103862807 LOC103862820 LOC103862824 LOC103862837 LOC103862838 LOC103862844 LOC103862851 LOC103862857 LOC103862859
LOC103862863 LOC103862872 LOC103862873 LOC103862876 LOC103862896 LOC103862899 LOC103862904 LOC103862925 LOC103862926 LOC103862959 LOC103862960 LOC103862963 LOC103862965 LOC103862984 LOC103862988 LOC103862999 LOC103863004 LOC103863009 LOC103863029 LOC103863030 LOC103863040 LOC103863048 LOC103863087 LOC103863112 LOC103863125
LOC103863126 LOC103863137 LOC103863150 LOC103863153 LOC103863161 LOC103863166 LOC103863170 LOC103863175 LOC103863178 LOC103863204 LOC103863209 LOC103863212 LOC103863221 LOC103863238 LOC103863239 LOC103863241 LOC103863243 LOC103863246 LOC103863248 LOC103863253 LOC103863254 LOC103863266 LOC103863276 LOC103863281 LOC103863282
LOC103863285 LOC103863287 LOC103863289 LOC103863292 LOC103863304 LOC103863307 LOC103863308 LOC103863318 LOC103863327 LOC103863338 LOC103863342 LOC103863348 LOC103863349 LOC103863358 LOC103863360 LOC103863364 LOC103863366 LOC103863367 LOC103863371 LOC103863393 LOC103863395 LOC103863401 LOC103863415 LOC103863450 LOC103863463
LOC103863471 LOC103863474 LOC103863501 LOC103863533 LOC103863535 LOC103863541 LOC103863546 LOC103863551 LOC103863552 LOC103863554 LOC103863567 LOC103863589 LOC103863610 LOC103863618 LOC103863628 LOC103863629 LOC103863646 LOC103863650 LOC103863652 LOC103863655 LOC103863656 LOC103863657 LOC103863669 LOC103863673 LOC103863675
LOC103863678 LOC103863699 LOC103863701 LOC103863706 LOC103863717 LOC103863724 LOC103863726 LOC103863728 LOC103863737 LOC103863739 LOC103863740 LOC103863744 LOC103863745 LOC103863750 LOC103863769 LOC103863770 LOC103863771 LOC103863784 LOC103863798 LOC103863802 LOC103863809 LOC103863825 LOC103863835 LOC103863845 LOC103863890
LOC103863891 LOC103863896 LOC103863898 LOC103863905 LOC103863908 LOC103863913 LOC103863933 LOC103863938 LOC103863968 LOC103863971 LOC103863972 LOC103863973 LOC103863984 LOC103863989 LOC103863994 LOC103863996 LOC103864006 LOC103864009 LOC103864013 LOC103864019 LOC103864022 LOC103864031 LOC103864035 LOC103864037 LOC103864038
LOC103864039 LOC103864042 LOC103864049 LOC103864054 LOC103864058 LOC103864068 LOC103864070 LOC103864079 LOC103864081 LOC103864091 LOC103864094 LOC103864098 LOC103864114 LOC103864122 LOC103864123 LOC103864134 LOC103864138 LOC103864144 LOC103864151 LOC103864159 LOC103864160 LOC103864163 LOC103864167 LOC103864170 LOC103864175
